Polypeptide chain elongation in Oxynema aestuarii AP17

Class: Protein biosynthesis. Proteins placed by automatic annotation (unreviewed entries).

Other members. Genes: efp (HCG48_22280, A0A6H1U2A0)
